Organism: Pseudochelatococcus contaminans. Proteins placed by automatic annotation (unreviewed entries).

Sub-pathway: 7,8-dihydroneopterin triphosphate from GTP
Step 1 of 1: GTP cyclohydrolase I (EC 3.5.4.16). Genes: folE (FHS81_001362, A0A7W5Z3Q8), folE (FHS81_001979, A0A7W5Z496)
  GTP + H2O = 7,8-dihydroneopterin 3'-triphosphate + formate + H(+) [RHEA:17473]

Pathway: 7,8-dihydroneopterin triphosphate biosynthesis (cofactor biosynthesis) in Pseudochelatococcus contaminans.
